Thiamine diphosphate biosynthesis in Aurantimicrobium photophilum

Class: Cofactor biosynthesis. Proteins placed by automatic annotation (unreviewed entries).

Sub-pathway: thiamine diphosphate from thiamine phosphate
Step 1 of 1: thiamine-phosphate kinase (EC 2.7.4.16). Genes: thiL (AURMO_00583, A0A2Z3RYL8)
  thiamine phosphate + ATP = thiamine diphosphate + ADP [RHEA:15913]
